Glutathione biosynthesis in Aspergillus awamori

Class: Sulfur metabolism. Proteins placed by automatic annotation (unreviewed entries).

Sub-pathway: glutathione from L-cysteine and L-glutamate
Step 1 of 2: glutamate--cysteine ligase (EC 6.3.2.2). Genes: AAWM_01129 (A0A401KFX4), AAWM_05291 (A0A401KSZ0)
  L-cysteine + L-glutamate + ATP = gamma-L-glutamyl-L-cysteine + ADP + phosphate + H(+) [RHEA:13285]
Step 2 of 2: glutathione synthase (EC 6.3.2.3). Genes: AAWM_02727 (A0A401KL26), AAWM_08956 (A0A401L3E9)
  gamma-L-glutamyl-L-cysteine + glycine + ATP = glutathione + ADP + phosphate + H(+) [RHEA:13557]

Not placed at a step:
Other members. Genes: AAWM_02647 (A0A401KKV0)
